N-acetylneuraminate metabolism in Zapornia atra

Class: Amino-sugar metabolism. Proteins placed by automatic annotation (unreviewed entries).

Member: N-acylneuraminate cytidylyltransferase (EC 2.7.7.43). Genes: Cmas (ZAPATR_R05312, A0A7L3F6I1)
  an N-acylneuraminate + CTP = a CMP-N-acyl-beta-neuraminate + diphosphate [RHEA:11344]
